(R)-pantothenate biosynthesis in Budvicia aquatica

Class: Cofactor biosynthesis. Proteins placed by automatic annotation (unreviewed entries).

Sub-pathway: (R)-pantoate from 3-methyl-2-oxobutanoate
Step 1 of 2: 3-methyl-2-oxobutanoate hydroxymethyltransferase (EC 2.1.2.11). Genes: panB (CRN84_15250, A0A2C6DN01)
  (6R)-5,10-methylene-5,6,7,8-tetrahydrofolate + 3-methyl-2-oxobutanoate + H2O = 2-dehydropantoate + (6S)-5,6,7,8-tetrahydrofolate [RHEA:11824]
Step 2 of 2: 2-dehydropantoate 2-reductase (EC 1.1.1.169). Genes: CRN84_24895 (A0A2C6DUD1)
  (R)-pantoate + NADP(+) = 2-dehydropantoate + NADPH + H(+) [RHEA:16233]

Sub-pathway: beta-alanine from L-aspartate
Step 1 of 1: aspartate 1-decarboxylase (EC 4.1.1.11). Genes: panD (CRN84_15260, A0A2C6CVB2)
  L-aspartate + H(+) = beta-alanine + CO2 [RHEA:19497]

Sub-pathway: (R)-pantothenate from (R)-pantoate and beta-alanine
Step 1 of 1: pantoate--beta-alanine ligase (AMP-forming) (EC 6.3.2.1). Genes: panC (CRN84_15255, A0A2C6DJV5)
  (R)-pantoate + beta-alanine + ATP = (R)-pantothenate + AMP + diphosphate + H(+) [RHEA:10912]
